Lipoprotein biosynthesis (diacylglyceryl transfer) in Micromonospora rhizosphaerae

Class: Protein modification. Proteins placed by automatic annotation (unreviewed entries).

Member: phosphatidylglycerol--prolipoprotein diacylglyceryl transferase (EC 2.5.1.145). Genes: lgt (GA0070624_5827, A0A1C6T6M7)
  L-cysteinyl-[prolipoprotein] + a 1,2-diacyl-sn-glycero-3-phospho-(1'-sn-glycerol) = an S-1,2-diacyl-sn-glyceryl-L-cysteinyl-[prolipoprotein] + sn-glycerol 1-phosphate + H(+) [RHEA:56712]
